Organism: Roseovarius bejariae. Proteins placed by automatic annotation (unreviewed entries).

Sub-pathway: AMP from ADP
Step 1 of 1: adenylate kinase (EC 2.7.4.3). Genes: adk (FDP25_08575, A0A844CLG0), adk (FDP25_12295, A0A844D2Y8)
  AMP + ATP = 2 ADP [RHEA:12973]

Sub-pathway: AMP from adenine
Step 1 of 1: adenine phosphoribosyltransferase (EC 2.4.2.7). Genes: apt (FDP25_11365, A0A844CML3)
  AMP + diphosphate = 5-phospho-alpha-D-ribose 1-diphosphate + adenine [RHEA:16609]

Pathway: AMP biosynthesis via salvage pathway (purine metabolism) in Roseovarius bejariae.
